# Chromatin organisation > post-translational histone modification > histone methylation > lysine methylation > histone H3K9 methylation > histone H3K9 methyltransferase (KYP)

Organism: Beta vulgaris subsp. vulgaris
Source: MapMan bin assignment (MapMan store resource 534)

Genes assigned to this bin (2):
- bv6_151810_npjt
- bv6_149670_iqkq

Identifier: 12.3.1.1.8.1
Parent bin: Chromatin organisation > post-translational histone modification > histone methylation > lysine methylation > histone H3K9 methylation
